Amino acid metabolism > aspartate group amino acid biosynthesis > asparagine > omega-amidase
Manihot esculenta, MapMan bin assignment (MapMan store resource 540)

Identifier: 4.2.1.4
Parent bin: Amino acid metabolism > aspartate group amino acid biosynthesis > asparagine

Genes assigned to this bin (1):
- LOC110603757 (omega-amidase, chloroplastic)
